Organism: Pichia membranifaciens NRRL Y-2026. Proteins placed by automatic annotation (unreviewed entries).

Sub-pathway: (S)-dihydroorotate from bicarbonate
Step 2 of 3: aspartate carbamoyltransferase (EC 2.1.3.2); carbamoyl-phosphate synthase (glutamine-hydrolyzing) (EC 6.3.5.5); carbamoyl-phosphate synthase (ammonia) (EC 6.3.4.16); glutaminase (EC 3.5.1.2). Genes: PICMEDRAFT_15498 (A0A1E3NPD6)
  carbamoyl phosphate + L-aspartate = N-carbamoyl-L-aspartate + phosphate + H(+) [RHEA:20013]
  hydrogencarbonate + L-glutamine + 2 ATP + H2O = carbamoyl phosphate + L-glutamate + 2 ADP + phosphate + 2 H(+) [RHEA:18633]
  hydrogencarbonate + NH4(+) + 2 ATP = carbamoyl phosphate + 2 ADP + phosphate + 2 H(+) [RHEA:18029]
  L-glutamine + H2O = L-glutamate + NH4(+) [RHEA:15889]

Sub-pathway: orotate from (S)-dihydroorotate (quinone route)
Step 1 of 1: dihydroorotate dehydrogenase (quinone) (EC 1.3.5.2). Genes: PICMEDRAFT_74082 (A0A1E3NGV9)
  (S)-dihydroorotate + a quinone = orotate + a quinol [RHEA:30187]

Sub-pathway: UMP from orotate
Step 2 of 2: orotidine-5'-phosphate decarboxylase (EC 4.1.1.23). Genes: PICMEDRAFT_72906 (A0A1E3NLA9)
  orotidine 5'-phosphate + H(+) = UMP + CO2 [RHEA:11596]

Not placed at a step:
Other members. Genes: PICMEDRAFT_18299 (A0A1E3NGB0), PICMEDRAFT_30262 (A0A1E3NVF0)

Pathway: UMP biosynthesis via de novo pathway (pyrimidine metabolism) in Pichia membranifaciens NRRL Y-2026.
